Pathway: Human immunodeficiency virus 1 infection - Castor canadensis (American beaver)
KEGG pathway ccan05170
Organism: Castor canadensis (American beaver) (Eukaryotes > Animals > Mammals > Rodents)
Derived from the reference map by orthology, which does not show that the pathway is active here.
Class: Human Diseases > Infectious disease: viral

[Interactions and regulation (reference wiring, genes placed by orthology)]
- Btrc group (Btrc, Fbxw11, Skp1, Cul1, Rbx1) inhibits Cd4 by ubiquitination.
- Cxcr4 activates Gnai3/Gnai2/Gnai1, Gnaq group (Gnaq, Gna11, 109699980 [GNAQ], 109700025 [GNAQ]) and Gnb1 group (Gnb1, Gnb2, Gnb3, Gnb4, Gnb5, Gng2, Gng4, Gng5, Gng7, Gng8, Gng10, Gng11, Gng14, Gng12, Gng13, Gngt1, Gngt2).
- Cxcr4 indirectly activates Tnf.
- Gnai3/Gnai2/Gnai1 activates Pik3cd group (Pik3cd, Pik3ca, Pik3r3, Pik3r1, 109682554 [PIK3R1_2_3]).
- Pik3cd group activates Ptk2 and Hras/Kras/Nras.
- Pik3cd group activates Phosphatidylinositol-3,4,5-trisphosphate.
- Phosphatidylinositol-3,4,5-trisphosphate activates Akt3/Akt2/Akt1.
- Akt3/Akt2/Akt1 inhibits Bad by phosphorylation.
- Akt3/Akt2/Akt1 indirectly activates Mtor and Nfkb1/Rela.
- Mtor activates Rps6kb1/Rps6kb2 by phosphorylation.
- Nfkb1/Rela indirectly activates Fos/Jun.
- Ptk2 activates Ptk2b.
- Ptk2b binds Pxn and Crk/Crkl.
- Hras/Kras/Nras activates Raf1.
- Raf1 activates Map2k1/Map2k2 by phosphorylation.
- Map2k1/Map2k2 activates Mapk3/Mapk1 by phosphorylation.
- Gnaq group activates Plcg1/Plcg2.
- Plcg1/Plcg2 activates D-myo-Inositol 1,4,5-trisphosphate and Diacylglycerol.
- Diacylglycerol indirectly activates Prkca/Prkcb/Prkcg.
- D-myo-Inositol 1,4,5-trisphosphate activates Itpr1 group (Itpr1, Itpr2, Itpr3, 109674831 [ITPR2]).
- Tnf activates Tnfrsf1b.
- Tnfrsf1b indirectly inhibits Bcl2l1.
- Gnb1 group activates Rac1/Rac2/Rac3.
- Rac1/Rac2/Rac3 activates Pak2 group (Pak2, Pak4, Pak5, Pak6).
- Pak2 group activates Limk1/Limk2.
- Limk1/Limk2 activates Cfl1/Cfl2.
- 109696490 [CCR5] activates Gnai3/Gnai2/Gnai1, Gnaq group and Gnb1 group.
- 109696490 [CCR5] indirectly activates Tnf.
- Calcium cation activates Calml4 group (Calml4, Calm3, Calml6, Calm2, Calm1, Calml5, Calml3, 109674302 [CALM], 109674958 [CALM], 109680203 [CALM], 109691756 [CALM], 109700908 [CALM]) and Prkca/Prkcb/Prkcg.
- Calml4 group binds Ppp3cc group (Ppp3cc, Ppp3cb, Ppp3ca, Ppp3r1, Ppp3r2).
- Ppp3cc group activates Nfatc1 group (Nfatc1, Nfatc2, Nfatc3, Nfatc4) by dephosphorylation.
- Tlr2 activates Myd88.
- Myd88 activates the complex of Irak1 + Irak4.
- The complex of Irak1 + Irak4 activates Traf6.
- Traf6 activates the complex of Map3k7 + Tab1 + Tab2.
- The complex of Map3k7 + Tab1 + Tab2 activates Chuk/Ikbkb/Ikbkg.
- The complex of Map3k7 + Tab1 + Tab2 indirectly activates Mapk3/Mapk1, Mapk14 group (Mapk14, Mapk13, Mapk11, Mapk12) and Mapk9/Mapk8/Mapk10.
- Mapk14 group activates Fos/Jun.
- Fos/Jun induces expression of Tnf.
- Tlr4 activates Myd88.
- Nfkb1/Rela induces expression of 109688729 [IFNA] group (109688729 [IFNA], 109688957 [IFNA], 109689103 [IFNA], 109689580 [IFNA], 109689666 [IFNA], 109689888 [IFNA], 109689981 [IFNA], 109690286 [IFNA], 109690431 [IFNA], 109690928 [IFNA], 109702568 [IFNA]) and Tnf.
- Cgas/109694315 [CGAS] activates Cyclic GMP-AMP.
- Cyclic GMP-AMP activates Sting1.
- Sting1 activates Tbk1.
- Tbk1 activates Irf3 by phosphorylation.
- Irf3 induces expression of 109688729 [IFNA] group, 109692930 [APOBEC3], Samhd1 and Bst2.
- Tnf activates Tnfrsf1a.
- Tnfrsf1a activates the complex of Ripk1 + Tradd + Traf5 and the complex of Fadd + Tradd.
- The complex of Fadd + Tradd activates Casp8.
- Casp8 activates Casp3/109678444 [CASP3] and Bid.
- Bid activates Bax and Bak1.
- Bak1 activates Cycs/109679656 [CYC]/109690717 [CYC].
- Cycs/109679656 [CYC]/109690717 [CYC] activates Casp9.
- Casp9 activates Casp3/109678444 [CASP3].
- Bax activates Cycs/109679656 [CYC]/109690717 [CYC].
- The complex of Ripk1 + Tradd + Traf5 + Traf2 activates Chuk/Ikbkb/Ikbkg, Map2k3/Map2k6 and Map2k7.
- Map2k7 activates Mapk9/Mapk8/Mapk10 by phosphorylation.
- Mapk9/Mapk8/Mapk10 activates Fos/Jun.
- Map2k3/Map2k6 activates Mapk14 group by phosphorylation.
- Faslg activates Fas.
- Fas activates the complex of Fadd + Tradd.
- Bad inhibits Bcl2.
- Bcl2 inhibits Bax and Bak1.
- The complex of Cul4a/Cul4b + Ddb1 + Dcaf1 indirectly activates Atr.
- Atr activates Chek1 by phosphorylation.
- Chek1 activates Wee1/Wee2 by phosphorylation.
- Chek1 inhibits Cdc25c by phosphorylation.
- Cdc25c activates Cdk1/109691659 [CDK1] by dephosphorylation.
- Wee1/Wee2 inhibits Cdk1/109691659 [CDK1] by phosphorylation.
- Cd3e/Cd3g/Cd3d indirectly inhibits Faslg.
- The complex of Tap1/Tap2 + Tapbp binds the complex of Pdia3 + Calr/109684269 [CALR].
- The complex of Pdia3 + Calr/109684269 [CALR] binds 109687279 [MHC1] group (109687279 [MHC1], 109687282 [MHC1], 109687284 [MHC1], 109687287 [MHC1], 109690375 [MHC1], 109690377 [MHC1], 109700906 [MHC1]).
- 109687279 [MHC1] group binds B2m.
- 109687279 [MHC1] group changes state to 109687279 [MHC1] group.
- 109687279 [MHC1] group binds Ap1b1 group (Ap1b1, Ap1g1, Ap1g2, Ap1m2, Ap1m1, Ap1s2, Ap1s1, Ap1s3).
- The complex of Elob + Cul5 + Eloc + Rnf7 activates 109692930 [APOBEC3] by ubiquitination.

[Genes]
- Pik3cd (109681900): phosphatidylinositol 4,5-bisphosphate 3-kinase catalytic subunit delta isoform isoform X1 [K00922; EC 2.7.1.153]
- Pik3ca (109689664): phosphatidylinositol 4,5-bisphosphate 3-kinase catalytic subunit alpha isoform isoform X1 [K00922; EC 2.7.1.153]
- Plcg1 (109683399): 1-phosphatidylinositol 4,5-bisphosphate phosphodiesterase gamma-1 [K01116; EC 3.1.4.11]
- 109691659: LOW QUALITY PROTEIN: cyclin-dependent kinase 1-like [K02087; EC 2.7.11.22, 2.7.11.23]
- Cdk1 (109695112): cyclin-dependent kinase 1-like [K02087; EC 2.7.11.22, 2.7.11.23]
- Bad (109683261): bcl2-associated agonist of cell death [K02158]
- Bax (109682703): apoptosis regulator BAX [K02159]
- Bcl2 (109693757): apoptosis regulator Bcl-2 [K02161]
- 109674302: calmodulin-alpha-like [K02183]
- 109674958: serine/threonine-protein phosphatase with EF-hands 1-like [K02183]
- 109680203: calmodulin-alpha-like [K02183]
- Calml4 (109688234): calmodulin-like protein 4 [K02183]
- Calm3 (109691221): calmodulin [K02183]
- Calml6 (109691449): LOW QUALITY PROTEIN: calmodulin-like protein 6 [K02183]
- 109691756: calmodulin-alpha-like [K02183]
- Calm2 (109696281): calmodulin [K02183]
- Calm1 (109699140): calmodulin [K02183]
- Calml5 (109700840): calmodulin-like protein 5 [K02183]
- Calml3 (109700844): calmodulin-like protein 3 [K02183]
- 109700908: calmodulin [K02183]
- 109678444: caspase-3 [K02187; EC 3.4.22.56]
- Casp3 (109678454): caspase-3-like [K02187; EC 3.4.22.56]
- Chek1 (109700303): serine/threonine-protein kinase Chk1 [K02216; EC 2.7.11.1]
- Fadd (109700274): FAS-associated death domain protein [K02373]
- Nfkb1 (109682963): nuclear factor NF-kappa-B p105 subunit [K02580]
- Pik3r3 (109682432): phosphatidylinositol 3-kinase regulatory subunit gamma [K02649]
- 109682554: phosphatidylinositol 3-kinase regulatory subunit beta [K02649]
- Pik3r1 (109694666): phosphatidylinositol 3-kinase regulatory subunit alpha isoform X1 [K02649]
- Prkca (109687351): protein kinase C alpha type isoform X1 [K02677; EC 2.7.11.13]
- Hras (109698042): GTPase HRas isoform X1 [K02833]
- Ripk1 (109695449): receptor-interacting serine/threonine-protein kinase 1 [K02861; EC 2.7.11.1]
- Skp1 (109689481): S-phase kinase-associated protein 1 [K03094]
- Tnf (109690391): tumor necrosis factor isoform X1 [K03156]
- Tnfrsf1a (109682791): tumor necrosis factor receptor superfamily member 1A [K03158]
- Tradd (109694060): tumor necrosis factor receptor type 1-associated DEATH domain protein isoform X1 [K03171]
- Traf2 (109699331): TNF receptor-associated factor 2 isoform X1 [K03173; EC 2.3.2.27]
- Traf6 (109693564): TNF receptor-associated factor 6 [K03175; EC 2.3.2.27]
- Cul1 (109695511): cullin-1 [K03347]
- Btrc (109691321): F-box/WD repeat-containing protein 1A isoform X1 [K03362]
- Fbxw11 (109696980): F-box/WD repeat-containing protein 11 isoform X1 [K03362]
- Rbx1 (109686914): E3 ubiquitin-protein ligase RBX1 [K03868; EC 2.3.2.32]
- Eloc (109692112): transcription elongation factor B polypeptide 1 isoform X1 [K03872]
- Elob (109698691): transcription elongation factor B polypeptide 2 [K03873]
- 109696490: LOW QUALITY PROTEIN: C-C chemokine receptor type 5-like [K04180]
- Cxcr4 (109695609): C-X-C chemokine receptor type 4 [K04189]
- Gng14 (109681247): guanine nucleotide-binding protein G(I)/G(S)/G(O) subunit gamma-12 [K04347]
- Gng12 (109698314): guanine nucleotide-binding protein G(I)/G(S)/G(O) subunit gamma-12 [K04347]
- Ppp3cc (109681777): LOW QUALITY PROTEIN: serine/threonine-protein phosphatase 2B catalytic subunit gamma isoform [K04348; EC 3.1.3.16]
- Ppp3cb (109682626): serine/threonine-protein phosphatase 2B catalytic subunit beta isoform isoform X1 [K04348; EC 3.1.3.16]
- Ppp3ca (109688186): LOW QUALITY PROTEIN: serine\/threonine-protein phosphatase 2B catalytic subunit alpha isoform-like [K04348; EC 3.1.3.16]
- Raf1 (109694940): RAF proto-oncogene serine/threonine-protein kinase isoform X1 [K04366; EC 2.7.11.1]
- Map2k1 (109687824): dual specificity mitogen-activated protein kinase kinase 1 isoform X1 [K04368; EC 2.7.12.2]
- Map2k2 (109687808): dual specificity mitogen-activated protein kinase kinase 2 isoform X1 [K04369; EC 2.7.12.2]
- Mapk3 (109683259): mitogen-activated protein kinase 3 [K04371; EC 2.7.11.24]
- Mapk1 (109684381): mitogen-activated protein kinase 1 isoform X1 [K04371; EC 2.7.11.24]
- Fos (109694000): proto-oncogene c-Fos [K04379]
- Faslg (109689125): tumor necrosis factor ligand superfamily member 6 [K04389]
- Fas (109691142): tumor necrosis factor receptor superfamily member 6 isoform X1 [K04390]
- Rac1 (109692922): ras-related C3 botulinum toxin substrate 1 [K04392]
- Casp8 (109689613): caspase-8 [K04398; EC 3.4.22.61]
- Casp9 (109692548): caspase-9 isoform X1 [K04399; EC 3.4.22.62]
- Tab1 (109692995): TGF-beta-activated kinase 1 and MAP3K7-binding protein 1 [K04403]
- Tab2 (109692528): TGF-beta-activated kinase 1 and MAP3K7-binding protein 2 [K04404]
- Pak2 (109690046): serine/threonine-protein kinase PAK 2 [K04410; EC 2.7.11.1]
- Map3k7 (109698497): mitogen-activated protein kinase kinase kinase 7 isoform X1 [K04427; EC 2.7.11.25]
- Map2k7 (109698434): dual specificity mitogen-activated protein kinase kinase 7 isoform X1 [K04431; EC 2.7.12.2]
- Map2k3 (109692052): dual specificity mitogen-activated protein kinase kinase 3 [K04432; EC 2.7.12.2]
- Map2k6 (109698990): dual specificity mitogen-activated protein kinase kinase 6 isoform X1 [K04433; EC 2.7.12.2]
- Crk (109682600): adapter molecule crk isoform X1 [K04438]
- Crkl (109684371): crk-like protein isoform X1 [K04438]
- Mapk9 (109686728): mitogen-activated protein kinase 9 isoform X1 [K04440; EC 2.7.11.24]
- Mapk8 (109686738): mitogen-activated protein kinase 8 isoform X1 [K04440; EC 2.7.11.24]
- Mapk10 (109703004): mitogen-activated protein kinase 10-like [K04440; EC 2.7.11.24]
- Mapk14 (109689849): mitogen-activated protein kinase 14 isoform X1 [K04441; EC 2.7.11.24]
- Mapk13 (109689865): mitogen-activated protein kinase 13 [K04441; EC 2.7.11.24]
- Mapk11 (109697389): mitogen-activated protein kinase 11 isoform X1 [K04441; EC 2.7.11.24]
- Mapk12 (109697648): mitogen-activated protein kinase 12 [K04441; EC 2.7.11.24]
- Nfatc1 (109686431): nuclear factor of activated T-cells, cytoplasmic 1 isoform X1 [K04446]
- Jun (109700777): transcription factor AP-1 [K04448]
- Akt3 (109686235): RAC-gamma serine/threonine-protein kinase [K04456; EC 2.7.11.1]
- Akt2 (109688536): RAC-beta serine/threonine-protein kinase isoform X1 [K04456; EC 2.7.11.1]
- Akt1 (109691810): RAC-alpha serine/threonine-protein kinase isoform X1 [K04456; EC 2.7.11.1]
- Chuk (109681514): inhibitor of nuclear factor kappa-B kinase subunit alpha isoform X1 [K04467; EC 2.7.11.10]
- Gnb1 (109691437): guanine nucleotide-binding protein G(I)/G(S)/G(T) subunit beta-1 [K04536]
- Gnb2 (109685390): guanine nucleotide-binding protein G(I)/G(S)/G(T) subunit beta-2 [K04537]
- Gnb4 (109689667): guanine nucleotide-binding protein subunit beta-4 [K04538]
- Gnb5 (109685278): guanine nucleotide-binding protein subunit beta-5 [K04539]
- Gng4 (109692616): guanine nucleotide-binding protein G(I)/G(S)/G(O) subunit gamma-4 [K04541]
- Gng5 (109698900): guanine nucleotide-binding protein G(I)/G(S)/G(O) subunit gamma-5 [K04542]
- Gng7 (109691033): guanine nucleotide-binding protein G(I)/G(S)/G(O) subunit gamma-7 [K04543]
- Gng8 (109691095): guanine nucleotide-binding protein G(I)/G(S)/G(O) subunit gamma-8 [K04544]
- Gng10 (109692883): guanine nucleotide-binding protein G(I)/G(S)/G(O) subunit gamma-10 [K04545]
- Gng11 (109686227): guanine nucleotide-binding protein G(I)/G(S)/G(O) subunit gamma-11 [K04546]
- Gng13 (109694446): guanine nucleotide-binding protein G(I)/G(S)/G(O) subunit gamma-13 [K04547]
- Gngt1 (109686226): guanine nucleotide-binding protein G(T) subunit gamma-T1 [K04548]
- Gngt2 (109691395): guanine nucleotide-binding protein G(I)/G(S)/G(O) subunit gamma-T2 [K04549]
- Bcl2l1 (109691766): bcl-2-like protein 1 isoform X1 [K04570]
- Gnai3 (109688838): guanine nucleotide-binding protein G(k) subunit alpha [K04630]
- Gnai2 (109693226): guanine nucleotide-binding protein G(i) subunit alpha-2 [K04630]
- Gnai1 (109702253): guanine nucleotide-binding protein G(i) subunit alpha-1 [K04630]
- 109699980: guanine nucleotide-binding protein G(q) subunit alpha [K04634]
- Gnaq (109699997): guanine nucleotide-binding protein G(q) subunit alpha [K04634]
- 109700025: guanine nucleotide-binding protein G(q) subunit alpha [K04634]
- Gna11 (109691040): guanine nucleotide-binding protein subunit alpha-11 [K04635]
- Rps6kb1 (109685124): ribosomal protein S6 kinase beta-1 isoform X1 [K04688; EC 2.7.11.1]
- Rps6kb2 (109688624): ribosomal protein S6 kinase beta-2 [K04688; EC 2.7.11.1]
- Bid (109678183): BH3-interacting domain death agonist isoform X1 [K04726]
- Myd88 (109684529): LOW QUALITY PROTEIN: myeloid differentiation primary response protein MyD88 [K04729]
- Irak1 (109690874): interleukin-1 receptor-associated kinase 1 isoform X1 [K04730; EC 2.7.11.1]
- Irak4 (109684435): interleukin-1 receptor-associated kinase 4 [K04733; EC 2.7.11.1]
- Nfkbia (109697260): NF-kappa-B inhibitor alpha [K04734]
- Rela (109687142): transcription factor p65 isoform X1 [K04735]
- Itpr1 (109699340): inositol 1,4,5-trisphosphate receptor type 1 isoform X1 [K04958]
- 109674831: inositol 1,4,5-trisphosphate receptor type 2 [K04959]
- Itpr2 (109687056): LOW QUALITY PROTEIN: inositol 1,4,5-trisphosphate receptor type 2-like [K04959]
- Itpr3 (109686691): LOW QUALITY PROTEIN: inositol 1,4,5-trisphosphate receptor type 3 [K04960]
- Tnfrsf1b (109683967): tumor necrosis factor receptor superfamily member 1B [K05141]
- Tbk1 (109698137): serine/threonine-protein kinase TBK1 [K05410; EC 2.7.11.10]
- Irf3 (109683903): interferon regulatory factor 3 isoform X1 [K05411]
- 109688729: interferon alpha [K05414]
- 109688957: interferon alpha [K05414]
- 109689103: interferon alpha [K05414]
- 109689580: interferon alpha [K05414]
- 109689666: interferon alpha [K05414]
- 109689888: interferon alpha [K05414]
- 109689981: interferon alpha [K05414]
- 109690286: interferon alpha [K05414]
- 109690431: interferon alpha [K05414]
- 109690928: interferon alpha [K05414]
- 109702568: interferon alpha [K05414]
- Tap1 (109686707): antigen peptide transporter 1 [K05653; EC 7.4.2.14]
- Tap2 (109686711): antigen peptide transporter 2 isoform X1 [K05654; EC 7.4.2.14]
- Ptk2 (109681968): focal adhesion kinase 1 isoform X1 [K05725; EC 2.7.10.2]
- Pak4 (109700193): serine\/threonine-protein kinase PAK 4 [K05734; EC 2.7.11.1]
- Pak6 (109701242): serine\/threonine-protein kinase PAK 6 [K05735; EC 2.7.11.1]
- Pak5 (109688863): serine\/threonine-protein kinase PAK 5 [K05736; EC 2.7.11.1]
- Limk1 (109686904): LIM domain kinase 1 isoform X1 [K05743; EC 2.7.11.1]
- Limk2 (109696918): LOW QUALITY PROTEIN: LIM domain kinase 2 [K05744; EC 2.7.11.1]
- Pxn (109696166): paxillin isoform X1 [K05760]
- Cfl1 (109687138): cofilin-1 [K05765]
- Cfl2 (109693957): cofilin-2 [K05765]
- Plcg2 (109696649): 1-phosphatidylinositol 4,5-bisphosphate phosphodiesterase gamma-2 [K05859; EC 3.1.4.11]
- Cdc25c (109700186): LOW QUALITY PROTEIN: M-phase inducer phosphatase 3 [K05867; EC 3.1.3.48]
- Ccnb1 (109685702): G2/mitotic-specific cyclin-B1 [K05868]
- Ptk2b (109698054): protein-tyrosine kinase 2-beta isoform X1 [K05871; EC 2.7.10.2]
- Ppp3r1 (109693705): calcineurin subunit B type 1 [K06268]
- Ppp3r2 (109696247): calcineurin subunit B type 2 [K06268]
- Cd3d (109699106): T-cell surface glycoprotein CD3 delta chain isoform X1 [K06450]
- Cd3e (109684407): T-cell surface glycoprotein CD3 epsilon chain [K06451]
- Cd3g (109699105): T-cell surface glycoprotein CD3 gamma chain [K06452]
- Cd4 (109682769): T-cell surface glycoprotein CD4 [K06454]
- Wee1 (109682328): wee1-like protein kinase [K06632; EC 2.7.11.1]
- Wee2 (109699056): wee1-like protein kinase 2 [K06632; EC 2.7.11.1]
- Atr (109699835): LOW QUALITY PROTEIN: serine/threonine-protein kinase ATR [K06640; EC 2.7.11.1]
- Bst2 (109695624): bone marrow stromal antigen 2 [K06731]
- 109687279: MHC class I antigen [K06751]
- 109687282: MHC class I antigen [K06751]
- 109687284: MHC class I antigen [K06751]
- 109687287: MHC class I antigen [K06751]
- 109690375: MHC class I antigen [K06751]
- 109690377: MHC class I antigen [K06751]
- 109700906: MHC class I antigen [K06751]
- Mtor (109689656): serine/threonine-protein kinase mTOR [K07203; EC 2.7.11.1]
- Ikbkb (109696400): inhibitor of nuclear factor kappa-B kinase subunit beta isoform X1 [K07209; EC 2.7.11.10]
- Ikbkg (109691919): NF-kappa-B essential modulator isoform X1 [K07210]
- Gnb3 (109682772): guanine nucleotide-binding protein G(I)/G(S)/G(T) subunit beta-3 isoform X1 [K07825]
- Gng2 (109696455): guanine nucleotide-binding protein G(I)/G(S)/G(O) subunit gamma-2 [K07826]
- Kras (109687060): GTPase KRas [K07827]
- Nras (109696062): GTPase NRas [K07828]
- Rac2 (109698248): ras-related C3 botulinum toxin substrate 2 isoform X1 [K07860]
- Rac3 (109702872): ras-related C3 botulinum toxin substrate 3 isoform X1 [K07861]
- B2m (109692718): beta-2-microglobulin [K08055]
- Pdia3 (109681442): protein disulfide-isomerase A3 [K08056; EC 5.3.4.1]
- Calr (109681282): calreticulin [K08057]
- 109684269: calreticulin [K08057]
- Tapbp (109686696): tapasin [K08058]
- 109679656: cytochrome c [K08738]
- 109690717: cytochrome c [K08738]
- Cycs (109697493): cytochrome c [K08738]
- Traf5 (109692314): TNF receptor-associated factor 5 isoform X1 [K09849]
- Tlr2 (109701180): toll-like receptor 2 [K10159]
- Tlr4 (109700701): toll-like receptor 4 isoform X1 [K10160]
- Cul4a (109686927): cullin-4A isoform X1 [K10609]
- Cul4b (109692327): cullin-4B isoform X1 [K10609]
- Ddb1 (109687309): DNA damage-binding protein 1 [K10610]
- Rnf7 (109699822): RING-box protein 2 [K10611]
- Cul5 (109691028): cullin-5 [K10612]
- Dcaf1 (109692269): protein VPRBP isoform X1 [K11789; EC 2.7.11.1]
- Ap1g1 (109694289): AP-1 complex subunit gamma-1 isoform X1 [K12391]
- Ap1g2 (109696808): AP-1 complex subunit gamma-like 2 [K12391]
- Ap1b1 (109682514): AP-1 complex subunit beta-1 isoform X1 [K12392]
- Ap1m2 (109689051): AP-1 complex subunit mu-2 isoform X1 [K12393]
- Ap1m1 (109689053): AP-1 complex subunit mu-1 [K12393]
- Ap1s2 (109691427): AP-1 complex subunit sigma-2 isoform X1 [K12394]
- Ap1s1 (109692818): AP-1 complex subunit sigma-1A isoform X1 [K12394]
- Ap1s3 (109696371): AP-1 complex subunit sigma-3 [K12395]
- Sting1 (109689178): stimulator of interferon genes protein isoform X1 [K12654]
- Bak1 (109686692): bcl-2 homologous antagonist/killer [K14021]
- Nfatc2 (109693688): nuclear factor of activated T-cells, cytoplasmic 2 [K17332]
- Nfatc3 (109691260): nuclear factor of activated T-cells, cytoplasmic 3 isoform X1 [K17333]
- Nfatc4 (109685839): nuclear factor of activated T-cells, cytoplasmic 4 isoform X1 [K17334]
- 109694315: cyclic GMP-AMP synthase-like [K17834; EC 2.7.7.86]
- Cgas (109702432): cyclic GMP-AMP synthase-like [K17834; EC 2.7.7.86]
- 109692930: C->U-editing enzyme APOBEC3 [K18750; EC 3.5.4.-]
- Prkcb (109683738): protein kinase C beta type [K19662; EC 2.7.11.13]
- Prkcg (109693140): protein kinase C gamma type isoform X1 [K19663; EC 2.7.11.13]
- Ccnb2 (109693840): G2/mitotic-specific cyclin-B2 [K21770]
- 109686632: G2/mitotic-specific cyclin-B3 [K21771]
- 109686633: G2/mitotic-specific cyclin-B3 [K21771]
- Ccnb3 (109690498): G2/mitotic-specific cyclin-B3 [K21771]
- Samhd1 (109693735): deoxynucleoside triphosphate triphosphohydrolase SAMHD1 [K22544; EC 3.1.5.-]
- Tapbpl (109682795): tapasin-related protein [K28445]
